One subsystem of EMBL GEMs Pontibacillus litoralis JSM 072002, a genome-scale metabolic model of Pontibacillus litoralis JSM 072002: 4 reactions and 6 genes.
The model file names no subsystems; reactions are grouped by the subsystem or pathway that their identifiers have in BiGG, VMH, KEGG or MetaCyc, so a group may be only a fragment of its pathway.

- Glycolate + O2 -> Glyoxylate + Hydrogen peroxide in the cytosol. Glycolate oxidase (EC 1.1.3.15), encoded by WP_036833871.1.
- Glyoxylate + H2O + NAD+ -> 2 H+ + NADH + Oxalate in the cytosol. Glyoxylate oxidase, encoded by WP_036831366.1 or WP_036833252.1 or WP_036834012.1.
- Glyoxylate + L-Serine <-> Glycine + Hydroxypyruvate in the cytosol. Serine-glyoxilate aminotransferase (EC 2.6.1.45), encoded by WP_036835920.1.
- Glycine + H2O + O2 -> Glyoxylate + Hydrogen peroxide + Ammonium in the cytosol. Glycine oxidase (EC 1.4.3.19, 1.4.3.3), encoded by WP_036834314.1.

Genes: WP_036831366.1, WP_036833252.1, WP_036834012.1, WP_036833871.1, WP_036834314.1, WP_036835920.1

Subsystem: Glyoxylate and dicarboxylate metabolism